Peptidyl-diphthamide biosynthesis in Botrytis tulipae

Class: Protein modification. Proteins placed by automatic annotation (unreviewed entries).

Member: 2-(3-amino-3-carboxypropyl)histidine synthase (EC 2.5.1.108). Genes: BTUL_0042g00040 (A0A4Z1ESL1)
  L-histidyl-[translation elongation factor 2] + S-adenosyl-L-methionine = 2-[(3S)-amino-3-carboxypropyl]-L-histidyl-[translation elongation factor 2] + S-methyl-5'-thioadenosine + H(+) [RHEA:36783]
Member: diphthine methyl ester synthase (EC 2.1.1.314). Genes: BTUL_0252g00150 (A0A4Z1EAY9)
  2-[(3S)-amino-3-carboxypropyl]-L-histidyl-[translation elongation factor 2] + 4 S-adenosyl-L-methionine = diphthine methyl ester-[translation elongation factor 2] + 4 S-adenosyl-L-homocysteine + 3 H(+) [RHEA:42652]
Member. Genes: BTUL_0194g00080 (A0A4Z1EEC7)
  [3Fe-4S](1+)-[protein] + Fe(2+)-[Dph3] = [3Fe-4S](0)-[protein] + Fe(3+)-[Dph3] [RHEA:71235]
  2 [3Fe-4S](0)-[protein] + 2 Fe(2+)-[Dph3] + NADH = 2 [4Fe-4S](1+)-[protein] + 2 [Dph3] + NAD(+) + H(+) [RHEA:71239]
Other members. Genes: BTUL_0012g00400 (A0A4Z1F174), BTUL_0002g00450 (A0A4Z1FEH4)
